MapMan bin: Phytohormone action > abscisic acid > biosynthesis > xanthoxin oxidase molybdopterin sulfurase (ABA3)
Species: Phyllostachys edulis
Database: MapMan bin assignment (PLAZA 5.0)
Identifier: 11.1.1.6
Parent bin: Phytohormone action > abscisic acid > biosynthesis

Genes assigned to this bin (2):
- PH02Gene17442
- PH02Gene34331
